Peptidoglycan biosynthesis in Bartonella henselae

Class: Cell wall biogenesis. Proteins placed by automatic annotation (unreviewed entries).

Other members. Genes: mvin (Q5QSZ8)
